Reactions with no subsystem in Chlorella ohadii (part 1 of 4)
Subsystem of Chlorella Ohadii GEM (fayazsoleymani/c_ohadii_GEM), a genome-scale metabolic model of Chlorella ohadii. It holds 744 reactions and 552 genes.

reaction | equation | compartment | EC | gene rule | PMID
23S rRNA (cytidine1920-2'-O)-methyltransferase | 23S-rRNA-cytidine-1920 + S-adenosyl-L-methionine -> 23S-rRNA-2-O-methylcytidine1920 + S-adenosyl-L-homocysteine + H+ | chloroplast | 2.1.1.226 | KAI7843482.1 | -
D-amino acid oxidase | D-Amino-Acids + oxygen + H2O -> 2-Oxo-carboxylates + ammonium + hydrogen peroxide | cytoplasm | 1.4.3.3 | KAI7841247.1 | -
D-gluconate 5-dehydrogenase;5-dehydro-D-gluconate reductase | 5-dehydro-D-gluconate + NADPH + H+ -> D-gluconate + NADP+ | cytoplasm | - | KAI7837636.1 or KAI7840079.1 | -
N-(acyl)ethanolamine plasmalogen -hydrolysing phospholipase D | pNAPE + H2O -> 1-Alkenyl-2-Acyl-Glycerol-3P + N-Acylethanolamines + H+ | cytoplasm | 3.1.4.54 | KAI7844885.1 | -
23S rRNA pseudouridine955/2504/2580 synthase | 23S-rRNA-uridine955-2504-2580 -> 23S-rRNA-pseudouridine955-2504-2580 | cytoplasm | 5.4.99.24 | KAI7838476.1 | -
(glutathion-S-yl)-bimane carboxypeptidase | (glutathion-S-yl)-bimane + H2O -> (gamma-glutamylcysteine-S-yl)-bimane + glycine | mitochondrion | 3.4.17.25 | KAI7836143.1 or KAI7846153.1 | -
tRXN_GLY_mi_cy | glycine [mitochondrion] -> glycine [cytoplasm] | several | - | - | -
biomass_auto_100 | 0.057073 acetate + 0.155931 L-arginine + 0.00071377 D-Glucose + 0.00563493 D-Galactose + 0.00014589 D-Mannose + 0.00085404 9'-cis-neoxanthin + 0.00046584 zeaxanthin + 0.0417064 L-cysteine + 0.00729136 dATP + 0.0128861 dGTP + 0.214242 glycine + 0.0713559 GTP + 0.0506023 L-histidine + 0.0628043 L-isoleucine + 0.381651 L-alanine + 0.110787 L-aspartate + 0.0782272 L-lysine + 0.0317634 Lipid + 0.154347 L-proline + 0.163316 L-serine + 0.00988739 sucrose + 0.107959 L-threonine + 0.0352377 L-tryptophan + 0.00729944 dTTP + 0.0475059 L-tyrosine + 0.0404201 UTP + 10.7674 H2O + 10.8078 ATP + 0.139804 L-glutamine + 0.145787 L-glutamate + 0.153276 L-valine + 0.0471998 L-methionine + 0.0715349 CTP + 0.0656243 L-phenylalanine + 0.00217393 beta-carotene + 0.0129184 dCTP + 0.0509342 L-asparagine + 0.0417977 chlorophyll a + 0.249455 L-leucine + 0.0007764 alpha-carotene + 0.00054348 violaxanthin + 0.00015528 antheraxanthin + 0.00194101 lutein + 1.68088 Starch + 0.0193994 chlorophyll b -> 10.7674 phosphate + 10.7674 H+ + 10.7674 ADP | cytoplasm | - | - | -
biomass_auto_3k | 0.057073 acetate [cytoplasm] + 0.219993 L-arginine [cytoplasm] + 0.07186 L-asparagine [chloroplast] + 15.1039 ATP [mitochondrion] + 0.00145728 D-Glucose [cytoplasm] + 0.0085223 D-Galactose [cytoplasm] + 0.00046671 D-Mannose [cytoplasm] + 1.36935 Starch [chloroplast] + 0.0206542 chlorophyll a [chloroplast] + 0.0045615 chlorophyll b [chloroplast] + 0.00085404 9'-cis-neoxanthin [cytoplasm] + 0.0007764 alpha-carotene [endoplasmicReticulum] + 0.00194101 lutein [endoplasmicReticulum] + 0.00217393 beta-carotene [chloroplast] + 0.00046584 zeaxanthin [cytoplasm] + 0.00015528 antheraxanthin [chloroplast] + 0.00054348 violaxanthin [chloroplast] + 0.0564787 CTP [endoplasmicReticulum] + 0.058841 L-cysteine [cytoplasm] + 0.0020036 dATP [cytoplasm] + 0.00354987 dCTP [mitochondrion] + 0.00354099 dGTP [cytoplasm] + 0.197242 L-glutamine [mitochondrion] + 0.205682 L-glutamate [mitochondrion] + 0.302261 glycine [cytoplasm] + 0.0563374 GTP [cytoplasm] + 0.0713917 L-histidine [cytoplasm] + 0.0886067 L-isoleucine [cytoplasm] + 0.538449 L-alanine [cytoplasm] + 0.156302 L-aspartate [cytoplasm] + 0.351941 L-leucine [mitochondrion] + 0.110366 L-lysine [cytoplasm] + 0.0317634 Lipid [cytoplasm] + 0.0665913 L-methionine [mitochondrion] + 0.0925853 L-phenylalanine [mitochondrion] + 0.217758 L-proline [cytoplasm] + 0.230413 L-serine [cytoplasm] + 0.0103245 sucrose [cytoplasm] + 0.152313 L-threonine [cytoplasm] + 0.0497148 L-tryptophan [cytoplasm] + 0.00200582 dTTP [cytoplasm] + 0.0670232 L-tyrosine [cytoplasm] + 0.0319127 UTP [cytoplasm] + 0.216247 L-valine [mitochondrion] + 15.072 H2O [chloroplast] -> 15.072 ADP [mitochondrion] + 15.072 H+ [mitochondrion] + 15.072 phosphate [chloroplast] | several | - | - | -
biomass_mixo | 0.0371081 acetate + 0.0750212 L-arginine + 2.15997 D-Galactose + 1.01759 D-Mannose + 4.36e-06 9'-cis-neoxanthin + 2.38e-06 zeaxanthin + 0.0200657 L-cysteine + 0.00213416 dATP + 0.00377173 dGTP + 0.103076 glycine + 0.0829448 GTP + 0.0243457 L-histidine + 0.0302163 L-isoleucine + 0.18362 L-alanine + 0.0533016 L-aspartate + 0.0376366 L-lysine + 0.0210129 Lipid + 0.074259 L-proline + 0.0785746 L-serine + 0.0519411 L-threonine + 0.0169535 L-tryptophan + 0.00213653 dTTP + 0.022856 L-tyrosine + 0.0469847 UTP + 0.0469327 ATP + 0.0672625 L-glutamine + 0.0701407 L-glutamate + 0.0737437 L-valine + 0.0227087 L-methionine + 0.0831529 CTP + 0.0315731 L-phenylalanine + 1.109e-05 beta-carotene + 0.00378119 dCTP + 0.0245054 L-asparagine + 0.00771602 chlorophyll a + 0.120017 L-leucine + 3.96e-06 alpha-carotene + 2.77e-06 violaxanthin + 7.9e-07 antheraxanthin + 9.9e-06 lutein + 0.019858 Starch + 0.0141088 chlorophyll b -> | cytoplasm | - | - | -
biomass_hetero | 0.0623465 acetate + 0.123914 L-arginine + 1.62287 D-Galactose + 0.764553 D-Mannose + 0.033143 L-cysteine + 0.00176258 dATP + 0.00311502 dGTP + 0.170252 glycine + 0.068503 GTP + 0.0402123 L-histidine + 0.0499089 L-isoleucine + 0.303288 L-alanine + 0.0880393 L-aspartate + 0.0621651 L-lysine + 0.0346983 Lipid + 0.122655 L-proline + 0.129783 L-serine + 0.0857921 L-threonine + 0.0280025 L-tryptophan + 0.00176453 dTTP + 0.0377517 L-tyrosine + 0.0388041 UTP + 0.0387611 ATP + 0.111099 L-glutamine + 0.115853 L-glutamate + 0.121804 L-valine + 0.0375084 L-methionine + 0.0686748 CTP + 0.0521499 L-phenylalanine + 0.00312283 dCTP + 0.0404761 L-asparagine + 0.198235 L-leucine -> | cytoplasm | - | - | -
tRXN_GLY_mi_ch | glycine [mitochondrion] -> glycine [chloroplast] | several | - | - | -
tRXN_GLY_mi_th | glycine [mitochondrion] -> glycine [thylakoidPlastid] | several | - | - | - Closed in the default model.
N-acyl-phosphatidylethanolamine sn-2 acylhydrolase | N-Acylphosphatidylethanolamines + H2O -> Fatty-Acids + N-Acyl-2-lyso-PE + H+ | mitochondrion | 3.1.1.4 | KAI7842294.1 | -
N-acyl-1-acyl-2-lysophosphatidylethanolamine phosphodiesterase;N-acyl-1-acyl-lysophosphatidylethanolamine sn-1 acylhydrolase | N-Acyl-2-lyso-PE + H2O -> Fatty-Acids + Glycero-3-Phospho-N-Acylethanolamine + H+ | mitochondrion | 3.1.1.4 | KAI7842294.1 | -
thiol oxidase | 2 Sulfhydryls + oxygen -> R'C(R)S-S(R)CR' + hydrogen peroxide | mitochondrion | 1.8.3.2 | KAI7838815.1 or KAI7838816.1 | -
N-acetylglucosamine-6-sulfatase | Heparan-NAc-Glc-6S + H2O -> Heparan-NAc-Glc + sulfate + H+ | extracellular | 3.1.6.14 | KAI7835669.1 or KAI7840427.1 or KAI7840492.1 or KAI7844023.1 | -
cortisone 5alpha-reductase | cortisone + H+ + NADPH -> 4,5alpha-dihydrocortisone + NADP+ | endoplasmicReticulum | 1.3.1.22 | KAI7842014.1 | -
phthiodiolenon reductase;phthiodiolenone reductase | H+ + Phthiodiolenones + NADPH -> Phthiodiolones + NADP+ | mitochondrion | - | KAI7842589.1 | -
acetylpolyamine amidohydrolase | N-acetylputrescine + H2O -> acetate + putrescine | cytoplasm | 3.5.1.62 | KAI7838515.1 or KAI7838657.1 or KAI7841178.1 or KAI7843899.1 | -
protein-acetyllysine deacetylase | CPD3O-0 + H2O -> acetate + Protein-L-lysine | cytoplasm | - | KAI7844420.1 | -
protein-lysine 6-oxidase | oxygen + Protein-L-lysine + H2O -> ammonium + CPD-8649 + hydrogen peroxide | cytoplasm | 1.4.3.13 | KAI7844420.1 | -
4-deoxy-beta-D-gluc-4-enuronosyl-(1,43)-N-acetyl--D-galactosamine 6-sulfate hydrolase | 4-deoxy-beta-D-gluc-4-enuronosyl-(1,4)-N-acetyl--D-galactosamine 6-sulfate + H2O -> N-acetyl-D-galactosamine 6-O-sulfate + 4-deoxy-L-threo-hex-4-enopyranuronate | cytoplasm | - | KAI7836843.1 | -
beta-D-galactopyranosyl-(1rarr6)-D-galactopyranose 1,6-beta-galactosidase | beta-D-galactopyranosyl-(1rarr6)-D-galactopyranose + H2O -> 2 D-galactopyranose | endoplasmicReticulum | - | KAI7843402.1 | -
fructose-1-phosphatase | beta-D-fructofuranose 1-phosphate + H2O -> beta-D-fructofuranose + phosphate | cytoplasm | - | KAI7835561.1 | -
alpha-galactosidase | Alpha-D-Galactosides + H2O -> alpha-D-galactopyranose + Non-Galactosylated-Galactose-Acceptors | cytoplasm | 3.2.1.22 | KAI7846122.1 | -
methylthioalkylmalate dehydrogenase | 3-[(3'-methylsulfanyl)propyl]malate + NAD+ -> 6-(methylsulfanyl)-2-oxohexanoate + CO2 + NADH | mitochondrion | 1.1.1.85 | KAI7839151.1 | -
glutaredoxin-dependent peroxiredoxin | Alkyl-Hydro-Peroxides + Red-Glutaredoxins -> Alcohols + Ox-Glutaredoxins + H2O | chloroplast | 1.11.1.25 | KAI7835532.1 | -
2-(6'-methylthio)hexylmalate isomerase | 2-[(6'-methylsulfanyl)hexyl]malate -> 3-[(6'-methylsulfanyl)hexyl]malate | cytoplasm | 4.2.1.170 | KAI7845517.1 | -
tRNAHis guanylyltransferase | GTP + p-his-tRNAS + H2O + ATP -> AMP + 2 diphosphate + pGp-his-tRNAs + H+ | cytoplasm | 2.7.7.79 | KAI7835414.1 | -
alanyl aminopeptidase | Peptide-with-N-terminal-Alanine + H2O -> Peptide-Holder-Alternative + L-alanine | mitochondrion | 3.4.11.14, 3.4.11.2 | KAI7837637.1 or KAI7837638.1 or KAI7843848.1 or KAI7843849.1 or KAI7843850.1 | -
tRXN_L-ALPHA-ALANINE_mi_cy | L-alanine [mitochondrion] -> L-alanine [cytoplasm] | several | - | - | -
neurosporene beta-cyclase;neurosporene beta-monocyclase | all-trans neurosporene -> beta-zeacarotene | cytoplasm | 5.5.1.19 | KAI7844238.1 | -
beta-zeacarotene beta-monocyclase;beta-zeacarotene beta-cyclase | beta-zeacarotene -> 7,8-dihydro-beta-carotene | cytoplasm | 5.5.1.19 | KAI7844238.1 | -
tRNA U34 hydroxylase | oxygen + 2 tRNA-uridine34 -> 2 5-HYDROXYU34-TRNA | cytoplasm | - | KAI7843859.1 | -
pyrazinamidase | pyrazinamide + H2O -> ammonium + pyrazine-2-carboxylate | cytoplasm | 3.5.1.4 | KAI7839868.1 | -
galactoside-arabinose galactohydrolase | 3-O-beta-D-galactopyranosyl-D-arabinose + H2O -> D-ARABINOSE + beta-D-galactopyranose | cytoplasm | - | KAI7835592.1 or KAI7835594.1 or KAI7835595.1 | -
23S rRNA pseudouridine2604 synthase | 23S-rRNA-uridine2604 -> 23S-rRNA-pseudouridine2604 | thylakoidPlastid | 5.4.99.21 | KAI7836678.1 | -
phenolphthiodiolenone reductase;phenolphthiodiolenone A reductase | H+ + Phenolphthiodiolenone + NADPH -> Phenolphthiodiolone + NADP+ | mitochondrion | - | KAI7842589.1 | -
3-phosphohydroxypyruvate phosphatase | 3-phosphooxypyruvate + H2O -> phosphate + hydroxypyruvate | endoplasmicReticulum | - | KAI7842979.1 | -
L-glyceraldehyde 3-phosphate reductase | L-glyceraldehyde 3-phosphate + NADPH + H+ -> sn-glycerol 3-phosphate + NADP+ | cytoplasm | - | KAI7840021.1 | -
tRXN_GLYCEROL-3P_cy_en | sn-glycerol 3-phosphate [cytoplasm] -> sn-glycerol 3-phosphate [endoplasmicReticulum] | several | - | - | -
acyl-acp:sn-glycerol-3-phosphate 1-O-acyltransferase (glycerol-3-phosphate acyltransferase) | sn-glycerol 3-phosphate + Palmitoyl-ACPs -> 1-palmitoyl-sn-glycerol 3-phosphate + Acyl-carrier protein | endoplasmicReticulum | 2.3.1.15 | KAI7841453.1 | -
tRXN_1-PALMITOYLGLYCEROL-3-PHOSPHATE_en_ch | 1-palmitoyl-sn-glycerol 3-phosphate [endoplasmicReticulum] -> 1-palmitoyl-sn-glycerol 3-phosphate [chloroplast] | several | - | - | -
tRXN_ACP_en_mi | Acyl-carrier protein [endoplasmicReticulum] -> Acyl-carrier protein [mitochondrion] | several | - | - | -
acyl-acp:sn-glycerol-3-phosphate 1-O-acyltransferase (glycerol-3-phosphate acyltransferase) | Cis-vaccenoyl-ACPs + sn-glycerol 3-phosphate -> 1-cis-vaccenoyl-sn-glycerol-3-phosphate + Acyl-carrier protein | endoplasmicReticulum | 2.3.1.15 | KAI7841453.1 | -
acyl-acp:sn-glycerol-3-phosphate 1-O-acyltransferase (glycerol-3-phosphate acyltransferase) | sn-glycerol 3-phosphate + Myristoyl-ACPs -> 1-myristoyl-sn-glycerol 3-phosphate + Acyl-carrier protein | endoplasmicReticulum | 2.3.1.15 | KAI7841453.1 | -
tRXN_GLYCEROL-3P_cy_ch | sn-glycerol 3-phosphate [cytoplasm] -> sn-glycerol 3-phosphate [chloroplast] | several | - | - | -
3beta-hydroxysteroid dehydrogenase/C4-decarboxylase | 3beta-hydroxy-4alpha-carboxy-sterols + NAD+ -> 3-Oxosteroids + NADH + CO2 | endoplasmicReticulum | 1.1.1.418 | KAI7837736.1 | -
ketoisocaproate dioxygenase | 4-methyl-2-oxopentanoate + oxygen -> CO2 + 3-hydroxy-3-methylbutanoate | cytoplasm | - | KAI7838945.1 or KAI7838946.1 | -
alanyl aminopeptidase | General-Protein-Substrates + H2O -> 2 H+ + 2 Peptides-holder | mitochondrion | - | KAI7837637.1 or KAI7837638.1 or KAI7843848.1 or KAI7843849.1 or KAI7843850.1 | -
peptide:N-glycanase | Man9GlcNAc2-proteins + H2O -> alpha-D-Man-(1rarr2)-alpha-D-Man-(1rarr2)-alpha-D-Man-(1rarr3)-[alpha-D-Man-(1rarr2)-alpha-D-Man-(1rarr3)-[alpha-D-Man-(1rarr2)-alpha-D-Man-(1rarr6)]-alpha-D-Man-(1rarr6)]-beta-D-Man-(1rarr4)-beta-D-GlcNAc-(1rarr4)-alpha-D-glucosaminylamine + Protein-L-Aspartates | cytoplasm | 3.5.1.52 | KAI7839249.1 | -
2-(5'-methylthio)pentylmalate isomerase | 2-[(5'-methylsulfanyl)pentyl]malate -> 3-[(5'-methylsulfanyl)pentyl]malate | cytoplasm | 4.2.1.170 | KAI7845517.1 | -
isoaspartyl dipeptide hydrolase;isoaspartyl dipeptidase | CPD-12991 + H2O -> L-aspartate + Amino-Acids-20 | cytoplasm | 3.4.19.5 | KAI7842193.1 | -
L-aspartate oxidase | fumarate + L-aspartate -> 2-iminosuccinate + succinate + H+ | cytoplasm | - | KAI7838952.1 | -
O-succinyl-L-homoserine sulfhydrylase | L-homocysteine + succinate + H+ -> hydrogen sulfide + O-succinyl-L-homoserine | cytoplasm | 2.5.1.48 | KAI7839042.1 or KAI7840160.1 or KAI7841107.1 | -
O-succinylhomoserine lyase | O-succinyl-L-homoserine + H2O -> 2-oxobutanoate + ammonium + succinate + H+ | cytoplasm | - | KAI7839042.1 or KAI7840160.1 or KAI7841107.1 | -
aspartatemdashtRNAAsx ligase | ASX-tRNAs + L-aspartate + ATP -> AMP + ASPARTYL-ASX-TRNAS + diphosphate | cytoplasm | 6.1.1.23 | KAI7835816.1 | -
tRXN_L-ASPARTATE_cy_ch | L-aspartate [cytoplasm] -> L-aspartate [chloroplast] | several | - | - | - Closed in the default model.
3'(2'),5'-bisphosphate nucleotidase | adenosine 3',5'-bisphosphate + H2O -> AMP + phosphate | cytoplasm | 3.1.3.7 | KAI7846330.1 | -
4alpha-carboxy-5alpha-cholesta-7,24-dien-3beta-ol dehydrogenase/C4-decarboxylase | 4alpha-carboxy-5alpha-cholesta-7,24-dien-3beta-ol + NAD+ -> 5alpha-cholesta-7,24-dien-3-one + NADH + CO2 | endoplasmicReticulum | 1.1.1.418 | KAI7837736.1 | -
peptide:N-glycanase | CPD-8541 + H2O -> N-acetyl-beta-glucosaminylamine + Protein-L-Aspartates + H+ | cytoplasm | 3.5.1.52 | KAI7839249.1 | -
(glutathion-S-yl)-bimane gamma-glutamate hydrolase;(glutathion-S-yl)-bimane gamma-glutamyl hydrolase | (glutathion-S-yl)-bimane + H2O -> S-bimane-L-cysteinylglycine + L-glutamate | mitochondrion | 3.4.19.13 | KAI7838520.1 | -
tRXN_GLT_mi_th | L-glutamate [mitochondrion] -> L-glutamate [thylakoidPlastid] | several | - | - | - Closed in the default model.
glutamate dehydrogenase (ferredoxin) | 2 Oxidized-ferredoxins + H2O + L-glutamate -> 2 Reduced-ferredoxins + 2 H+ + 2-oxoglutarate + ammonium | thylakoidPlastid | - | KAI7840705.1 | -
tRXN_2-KETOGLUTARATE_th_cy | 2-oxoglutarate [thylakoidPlastid] -> 2-oxoglutarate [cytoplasm] | several | - | - | -
[histone H3]-N6,N6,N6-trimethyl-L-lysine-9 demethylase | 2 2-oxoglutarate + Histone-H3-K9m3 + 2 oxygen -> 2 CO2 + 2 formaldehyde + Histone-H3-K9m1 + 2 succinate | cytoplasm | 1.14.11.66 | KAI7836713.1 or KAI7841865.1 | -
[histone H3]-N6,N6,N6-trimethyl-L-lysine-4 demethylase | 3 2-oxoglutarate + Histone-H3-K4m3 + 3 oxygen -> 3 CO2 + 3 formaldehyde + Histone-H3-K4 + 3 succinate | cytoplasm | 1.14.11.67 | KAI7837959.1 or KAI7839948.1 or KAI7844106.1 or KAI7844107.1 | -
[histone-H3]-lysine-4 N-methyltransferase;histone-lysine N-methyltransferase | Histone-H3-K4 + 3 S-adenosyl-L-methionine -> 3 S-adenosyl-L-homocysteine + Histone-H3-K4m3 + 3 H+ | cytoplasm | 2.1.1.354 | KAI7840653.1 or KAI7841397.1 or KAI7843621.1 | -
[histone H3]-N6,N6,N6-trimethyl-L-lysine-4 demethylase | 2-oxoglutarate + Histone-H3-K4m3 + oxygen -> CO2 + formaldehyde + Histone-H3-K4m2 + succinate | cytoplasm | - | KAI7842184.1 | -
[protein]-N6,N6-dimethyl-L-lysine demethylase | 2 Acceptor + Histone-H3-K4m2 + 2 H2O -> 2 Donor-H2 + 2 formaldehyde + Histone-H3-K4 | cytoplasm | 1.14.99.66 | KAI7839918.1 or KAI7846244.1 | -
urocanate reductase | Donor-H2 + urocanate -> Acceptor + 3-(1H-imidazol-4-yl)propanoate | cytoplasm | 1.3.99.33 | KAI7844172.1 | -
phytoene desaturase (3,4-didehydrolycopene-forming) | 5 Acceptor + 15-cis-phytoene -> all-trans-3,4-didehydrolycopene + 5 Donor-H2 | cytoplasm | 1.3.99.30 | KAI7846472.1 | -
protein methylthiotransferase | Donor-H2 + Ribosomal-protein-S12-Asp89 + 2 S-adenosyl-L-methionine + Sulfurated-Sulfur-Acceptors -> S-adenosyl-L-homocysteine + Acceptor + Ribosomal-protein-S12-3-methylthio-Asp89 + Unsulfurated-Sulfur-Acceptors + 2 H+ + 5'-deoxyadenosine + L-methionine | cytoplasm | 2.8.4.4 | KAI7843090.1 | -
D-2-hydroxyglutarate dehydrogenase | Acceptor + (R)-2-hydroxyglutarate -> 2-oxoglutarate + Donor-H2 | cytoplasm | 1.1.99.39 | KAI7839871.1 | -
[histone H3] N6,N6-dimethyl-L-lysine-9 demethylase;[histone H3]-N6,N6-dimethyl-L-lysine-9 demethylase | 2 2-oxoglutarate + Histone-H3-K9m2 + 2 oxygen -> 2 CO2 + 2 formaldehyde + Histone-H3-K9 + 2 succinate | cytoplasm | 1.14.11.65 | KAI7836381.1 | -
[histone-H3]-lysine-9 N-methyltransferase | Histone-H3-K9 + 3 S-adenosyl-L-methionine -> 3 S-adenosyl-L-homocysteine + Histone-H3-K9m3 + 3 H+ | cytoplasm | 2.1.1.355 | KAI7841887.1 | -
[protein]-Nomega,Nomega-dimethyl-L-arginine demethylase | 2 2-oxoglutarate + 2 oxygen + Protein-N-omega-dimethyl-arginine -> 2 CO2 + 2 formaldehyde + Protein-L-Arginines + 2 succinate | cytoplasm | - | KAI7836381.1 or KAI7836713.1 or KAI7841865.1 | -
arginine N5 methyltransferase | Protein-L-Arginines + S-adenosyl-L-methionine -> S-adenosyl-L-homocysteine + Protein-N5-methyl-arginine + H+ | cytoplasm | 2.1.1.322 | KAI7846444.1 | -
[protein]-L-arginine 3-hydroxylase | 2-oxoglutarate + oxygen + Protein-L-Arginines -> CO2 + Protein-3-Hydroxy-L-Arginines + succinate | cytoplasm | 1.14.11.73 | KAI7839157.1 or KAI7839158.1 | -
type II protein arginine methyltransferase | Protein-L-Arginines + 2 S-adenosyl-L-methionine -> 2 S-adenosyl-L-homocysteine + Protein-N-Nprime-omega-dimethyl-arginine + 2 H+ | cytoplasm | 2.1.1.320 | KAI7835961.1 | -
[protein]-Nomega,N'omega-dimethyl-L-arginine demethylase | 2 2-oxoglutarate + 2 oxygen + Protein-N-Nprime-omega-dimethyl-arginine -> 2 CO2 + 2 formaldehyde + Protein-L-Arginines + 2 succinate | cytoplasm | - | KAI7836381.1 or KAI7836713.1 or KAI7841865.1 | -
type I protein arginine methyltransferase | Protein-L-Arginines + 2 S-adenosyl-L-methionine -> 2 S-adenosyl-L-homocysteine + Protein-N-omega-dimethyl-arginine + 2 H+ | cytoplasm | 2.1.1.319 | KAI7837271.1 or KAI7840346.1 or KAI7843757.1 | -
[histone H3]-N6,N6,N6-trimethyl-L-lysine-36 demethylase | 2 2-oxoglutarate + Histone-H3-K36m3 + 2 oxygen -> 2 CO2 + 2 formaldehyde + Histone-H3-K36m1 + 2 succinate | cytoplasm | 1.14.11.69 | KAI7836713.1 or KAI7841865.1 | -
hypoxia-inducible factor-asparagine dioxygenase | 2-oxoglutarate + HIF-alpha-subunit-L-asparagines + oxygen -> CO2 + HIF-alpha-subunit-3S-OH-ASN + succinate | cytoplasm | 1.14.11.30 | KAI7844155.1 | -
[histone H3]-N6,N6-dimethyl-L-lysine-36 demethylase | 2 2-oxoglutarate + Histone-H3-K36m2 + 2 oxygen -> 2 CO2 + 2 formaldehyde + Histone-H3-K36 + 2 succinate | cytoplasm | 1.14.11.27 | KAI7842184.1 | -
L-proline trans-4-hydroxylase_cytoplasm | 2-oxoglutarate + oxygen + L-proline -> CO2 + succinate + trans-4-hydroxy-L-proline | cytoplasm | 1.14.11.57 | KAI7835426.1 or KAI7835432.1 or KAI7836362.1 or KAI7841722.1 or KAI7842228.1 or KAI7843569.1 or KAI7843720.1 or KAI7843911.1 or KAI7844137.1 or KAI7845460.1 | -
RXN-18432 | 2-oxoglutarate + (R)-lactate -> (R)-2-hydroxyglutarate + pyruvate | cytoplasm | 1.1.99.40 | KAI7839871.1 | -
pyruvate:thiamin diphosphate acetaldehydetransferase (decarboxylating) | thiamine diphosphate + H+ + pyruvate -> 2-(alpha-hydroxyethyl)thiamine diphosphate + CO2 | cytoplasm | - | (KAI7835873.1 and KAI7836675.1 and KAI7837666.1 and KAI7837667.1 and KAI7839908.1 and KAI7844557.1 and KAI7846180.1) or KAI7841502.1 or KAI7842955.1 or KAI7842956.1 or KAI7842957.1 | -
2-(alpha-hydroxyethyl)-TPP:[dihydrolipoyllysine-residue acetyltransferase]-lipoyllysine acetyltransferase | 2-(alpha-hydroxyethyl)thiamine diphosphate + Pyruvate-dehydrogenase-lipoate -> thiamine diphosphate + Pyruvate-dehydrogenase-acetylDHlipoyl | cytoplasm | - | KAI7835873.1 and KAI7836675.1 and KAI7839908.1 and KAI7846180.1 | -
9'-cis-neurosporene desaturase | 9'-cis-neurosporene + Donor-H2 + oxygen -> Acceptor + 7',9'-cis-lycopene + 2 H2O | cytoplasm | - | KAI7838111.1 or KAI7838112.1 | -
hydroxylamine reductase | Donor-H2 + hydroxylamine + H+ -> ammonium + Acceptor + H2O | cytoplasm | 1.7.99.1 | KAI7835279.1 or KAI7838688.1 or KAI7844494.1 or KAI7844495.1 | -
isopentenyl-adenosine tRNA methylthiolase | Donor-H2 + 2 S-adenosyl-L-methionine + Sulfurated-Sulfur-Acceptors + 6-Dimethylallyladenosine37-tRNAs -> S-adenosyl-L-homocysteine + Acceptor + 2-methylsulfanyl-N6-dimethylallyladenosine37 in tRNA + Unsulfurated-Sulfur-Acceptors + 2 H+ + 5'-deoxyadenosine + L-methionine | cytoplasm | 2.8.4.3 | KAI7842407.1 or KAI7843546.1 or KAI7843826.1 | -
tRXN_MET_cy_mi | L-methionine [cytoplasm] -> L-methionine [mitochondrion] | several | - | - | -
L-cysteine desulfurase;cysteine desulfurtrase | L-cysteine + Unsulfurated-Sulfur-Acceptors -> L-alanine + Sulfurated-Sulfur-Acceptors | cytoplasm | 2.8.1.7 | KAI7844863.1 or KAI7835949.1 or KAI7836613.1 | -
NADPH dehydrogenase | Donor-H2 + NADP+ -> Acceptor + NADPH + H+ | cytoplasm | 1.6.99.1 | KAI7835539.1 or KAI7840908.1 | -
ferredoxin-thioredoxin reductase | 2 Reduced-ferredoxins + 2 H+ + Ox-Thioredoxin -> 2 Oxidized-ferredoxins + Red-Thioredoxin | thylakoidPlastid | 1.8.7.2 | KAI7841905.1 | -
tRXN_Oxidized-ferredoxins_th_cy | Oxidized-ferredoxins [thylakoidPlastid] -> Oxidized-ferredoxins [cytoplasm] | several | - | - | - Closed in the default model.
tRXN_GLT_mi_ch | L-glutamate [mitochondrion] -> L-glutamate [chloroplast] | several | - | - | - Closed in the default model.
tRNA pseudouridine38-40 synthase | tRNA-uridine-38-40 -> tRNA-pseudouridine-38-40 | endoplasmicReticulum | 5.4.99.12 | KAI7841541.1 | -
UDP-N-acetylglucosamine:protein-L-serine beta-N-acetylglucosaminyltransferase | Protein-L-serines + UDP-N-acetyl-alpha-D-glucosamine -> Protein-N-acetyl-D-glucosamin-L-serine + UDP + H+ | cytoplasm | 2.4.1.255 | KAI7842191.1 | -
N-(hexacosanoyl)phytosphingosine | cerotoyl-CoA + phytosphingosine -> N-(hexacosanoyl)-phytosphingosine + H+ + CoA | endoplasmicReticulum | 2.3.1.297 | KAI7844373.1 | -
hydroxyproline O-arbinofuranose transferase | UDP-beta-L-arabinofuranose + Protein-hydroxyprolines -> Proteins-hydroxyproline-arabinofuranoses + H+ + UDP | endoplasmicReticulum | 2.4.2.58 | KAI7839958.1 or KAI7840817.1 or KAI7842764.1 or KAI7843720.1 | -
4-hydroxybutanoyl-CoA oxidase | oxygen + 4-hydroxybutanoyl-CoA -> 4-hydroxycrotonyl-CoA + hydrogen peroxide | peroxisome | 1.3.3.6 | KAI7841971.1 | -
5'-App5'-DNA adenylate hydrolase | A-5-prime-PP-5-prime-DNA + H2O -> 5-Phospho-terminated-DNAs + AMP + 2 H+ | cytoplasm | 3.6.1.71 | KAI7843036.1 | -
deoxyribodipyrimidine photolyase | a dimer of adjacent thymidines in DNA + hn -> two adjacent thymidines in DNA | cytoplasm | 4.1.99.3 | KAI7839727.1 or KAI7843632.1 | -
neurosporene epsilon cyclase | all-trans neurosporene -> alpha-zeacarotene | chloroplast | 5.5.1.18 | KAI7843885.1 or KAI7843886.1 | -
2-(4'-methylthio)butylmalate isomerase | 2-[(4'-methylsulfanyl)butyl]malate -> 3-[(4'-methylsulfanyl)butyl]malate | cytoplasm | 4.2.1.170 | KAI7845517.1 | -
16S rRNA (cytidine1409-2'-O)-methyltransferase | 16S-rRNA-cytidine1409 + S-adenosyl-L-methionine -> 16S-rRNA-2-O-methylcytidine1409 + S-adenosyl-L-homocysteine + H+ | chloroplast | 2.1.1.227 | KAI7843482.1 | -
serine endoprotease | General-Protein-Substrates + H2O -> 2 H+ + 2 Peptides-holder | mitochondrion | - | KAI7837584.1 or KAI7842916.1 or KAI7844815.1 | -
copper amine oxidase | Aliphatic-Amines + oxygen + H2O -> ammonium + Aldehydes + hydrogen peroxide | cytoplasm | 1.4.3.21 | KAI7844182.1 | -
hydroperoxylinolenate reductase | 13(S)-HPOTE + H+ + NADPH -> 13(S)-HOT + H2O + NADP+ | chloroplast | - | KAI7836138.1 or KAI7836894.1 or KAI7837566.1 or KAI7839624.1 or KAI7843640.1 | -
arachidonate omega-hydroxylase | arachidonate + oxygen + Red-NADPH-Hemoprotein-Reductases -> 20-hydroxyarachidonate + H2O + Ox-NADPH-Hemoprotein-Reductases | endoplasmicReticulum | - | KAI7837525.1 | -
peptidyl-tRNA hydrolase | N-Substituted-Aminoacyl-tRNA + H2O -> N-Substituted-Amino-Acids + H+ + tRNAs | mitochondrion | 3.1.1.29 | KAI7835641.1 | -
tRNA threonylcarbamoyladenosine dehydratase | ATP + N6-L-threonylcarbamoyladenine37-tRNAs -> ADP + Cyclic-N6-threonylcarbamoyl-A37-tRNAs + H+ + phosphate | mitochondrion | - | KAI7840615.1 | -
a 3-oxo-Delta4-steroid 5alpha-reductase | 3-Oxo-Delta-4-Steroids + H+ + NADPH -> 3-Oxo-5-Alpha-Steroids + NADP+ | endoplasmicReticulum | 1.3.1.22 | KAI7842014.1 | -
UDP-L-rhamnose synthase | UDP-4-dehydro-6-deoxy-alpha-D-glucose + NADPH + H+ -> NADP+ + UDP-beta-L-rhamnose | cytoplasm | - | KAI7843299.1 | -
L-arginine-N-1-hydroxypropan-2-one deglycase;protein deglycase | Protein-Arginine-Aminocarbinol + H2O -> (R)-lactate + Protein-L-Arginines + H+ | cytoplasm | 3.5.1.124 | KAI7840257.1 | -
thymine glycol DNA glycosylase | H2O + a-thymine-glycol-in-DNA -> thymine glycol + DNA-containing-a-Apyrimidinic-Sites | chloroplast | 4.2.99.18 | KAI7846131.1 | -
RNA pyrophosphohydrolase | mRNAs-with-5-triphosphate + H2O -> mRNAs-with-5-monophosphate + H+ + diphosphate | endoplasmicReticulum | - | KAI7844846.1 | -
cob(I)alamin adenosyltransferase | 2 Apo-Methylmalonyl-CoA-Mutase + 2 CPD-20918 + Reduced-Flavoproteins + 2 ATP -> 2 B12-Methylmalonyl-CoA-Mutase + 2 CblC + 2 CblD + Oxidized-Flavoproteins + 2 triphosphate | endoplasmicReticulum | 2.5.1.17 | KAI7843305.1 | -
4-deoxy-beta-D-gluc-4-enuronosyl-(1,4)-N-acetyl-D-galactosamine hydrolase | 4-deoxy-beta-D-gluc-4-enuronosyl-(1,4)-N-acetyl-D-galactosamine + H2O -> 4-deoxy-L-threo-hex-4-enopyranuronate + N-acetyl-D-galactosamine | cytoplasm | - | KAI7836843.1 | -
N-acetyl-D-galactosamine 1-kinase | N-acetyl-D-galactosamine + ATP -> N-acetyl-alpha-D-galactosamine 1-phosphate + H+ + ADP | cytoplasm | 2.7.1.162, 2.7.1.157 | KAI7839364.1 | -
AMP kinase (GTP) | AMP + GTP -> GDP + ADP | cytoplasm | 2.7.4.4 | KAI7845554.1 or KAI7839914.1 | -
4-nitrobenzaldehyde reductase | 4-nitrobenzaldehyde + NADPH + H+ -> 4-nitrobenzyl alcohol + NADP+ | cytoplasm | 1.1.1.91 | KAI7839602.1 or KAI7840058.1 or KAI7842709.1 | -
beta-D-galactopyranosyl-(1rarr3)-D-galactopyranose 1,3-beta-galactosidase | beta-D-galactopyranosyl-(1rarr3)-D-galactopyranose + H2O -> 2 D-galactopyranose | endoplasmicReticulum | 3.2.1.145 | KAI7843402.1 | -
flavin reductase;riboflavin reductase | 2 H+ + riboflavin + NADPH -> reduced riboflavin + NADP+ | mitochondrion | 1.5.1.30 | KAI7835603.1 | -
monoamine oxidase | Monoamines + oxygen + H2O + H+ -> Aldehydes + hydrogen peroxide + Primary-Amines | cytoplasm | 1.4.3.4 | KAI7841213.1 or KAI7842303.1 or KAI7842911.1 | -
pregnenolone sulfotransferase | pregnenolone + 3'-phosphoadenylyl-sulfate -> pregnenolone sulfate + H+ + adenosine 3',5'-bisphosphate | endoplasmicReticulum | 2.8.2.15 | KAI7841289.1 | -
deoxyribodipyrimidine photolyase | a dimer of adjacent 2'-deoxycytidines in DNA + hn -> two adjacent 2'-deoxycytidines in DNA | cytoplasm | 4.1.99.3 | KAI7839727.1 or KAI7843632.1 | -
phylloquinone omega-hydroxylase | phylloquinone + 3 oxygen + 3 Red-NADPH-Hemoprotein-Reductases -> omega-carboxyphylloquinone + H+ + 4 H2O + 3 Ox-NADPH-Hemoprotein-Reductases | endoplasmicReticulum | 1.14.14.78 | KAI7837525.1 | -
2-(3'-methylthio)propylmalate isomerase | 2-[(3'-methylsulfanyl)propyl]malate -> 3-[(3'-methylsulfanyl)propyl]malate | cytoplasm | 4.2.1.170 | KAI7845517.1 | -
ADP-ribose pyrophosphatase;ADP-ribose pyrophosphohydrolase;ADP-sugar pyrophosphatase | ADP-D-ribose + H2O -> AMP + CPD-15317 + 2 H+ | cytoplasm | 3.6.1.53, 3.6.1.13 | KAI7840091.1 or KAI7844105.1 | -
tRNA(m5U54)methyltransferase | Uracil-54-in-tRNA + S-adenosyl-L-methionine -> H+ + tRNA-containing-5Me-uridine54 + S-adenosyl-L-homocysteine | mitochondrion | 2.1.1.35 | KAI7845054.1 | -
indole peroxygenase (indolin-3-one-forming) | hydrogen peroxide + indole -> indolin-3-one + H2O | cytoplasm | - | KAI7843115.1 | -
peptide deformylase | FORMYL-L-METHIONYL-PEPTIDE + H2O -> METHIONYL-PEPTIDE + formate | chloroplast | 3.5.1.88 | KAI7842309.1 | -
2-(2'-methylthio)ethylmalate isomerase | 2-[(2'-methylsulfanyl)ethyl]malate -> 3-[(2'-methylsulfanyl)ethyl]malate | cytoplasm | 4.2.1.170 | KAI7845517.1 | -
leukotriene B4 omega-hydroxylase | leukotriene B4 + oxygen + Red-NADPH-Hemoprotein-Reductases -> 20-hydroxy-leukotriene B4 + H2O + Ox-NADPH-Hemoprotein-Reductases | endoplasmicReticulum | 1.14.14.94 | KAI7837525.1 | -
C31-phthiodiolenone A reductase | C31-phthiodiolenone A + H+ + NADPH -> C31-phthiodiolone A + NADP+ | mitochondrion | - | KAI7842589.1 | -
biotin--[3-methylcrotonyl-CoA carboxylase] synthetase | 3-methylcrotonoyl-CoA-carboxylase-lysine + ATP + biotin -> Biotin-EC6-4-1-4 + H+ + AMP + diphosphate | mitochondrion | 6.3.4.11 | KAI7839108.1 | -
3beta-hydroxysteroid dehydrogenase / C4-decarboxylase;3beta-hydroxysteroid dehydrogenase/C4-decarboxylase | 4alpha-carboxy-4beta-methyl-5alpha-cholesta-8,24-dien-3beta-ol + NAD+ -> 3-dehydro-4-methylzymosterol + NADH + CO2 | endoplasmicReticulum | 1.1.1.418 | KAI7837736.1 | -
3beta-hydroxy sterol glucosyltransferase | UDP-alpha-D-glucose + Sterols -> Sterol-3-beta-D-glucosides + UDP + H+ | cytoplasm | 2.4.1.173 | KAI7841768.1 | -
Man9GlcNAc2 1,2-alpha-mannosidase | Man9GlcNAc2-proteins + 4 H2O -> 4 beta-D-mannopyranose + Mannosyl5-N-Glycans | cytoplasm | 3.2.1.113 | KAI7835449.1 or KAI7837180.1 | -
stigmasterol glucosyltransferase | UDP-alpha-D-glucose + stigmasterol -> stigmasterol 3-O-beta-D-glucoside + UDP + H+ | cytoplasm | 2.4.1.173 | KAI7841768.1 | -
nucleoside triphosphate phosphatase;nucleoside triphosphate diphosphohydrolase;nucleoside triphosphate phosphohydrolase | Nucleoside-Triphosphates + 2 H2O -> Nucleoside-Monophosphates + 2 phosphate + 2 H+ | cytoplasm | 3.6.1.5 | KAI7844404.1 | -
5'-App5'-DNA adenylate hydrolase | G-5-prime-PP-5-prime-DNA + H2O -> 5-Phospho-terminated-DNAs + 2 H+ + GMP | cytoplasm | 3.6.1.70 | KAI7843036.1 | -
N-acetylglucosamine-6-sulfatase | Keratan-sulfate-NAcGlcN6S + H2O -> Keratan-sulfate-NAcGlc + sulfate + H+ | extracellular | 3.1.6.14 | KAI7835669.1 or KAI7840427.1 or KAI7840492.1 or KAI7844023.1 | -
phosphoglucan, water dikinase | Phospho-alpha-glucans + H2O + ATP -> O-phospho-phospho-alpha-glucans + phosphate + 2 H+ + AMP | chloroplast | 2.7.9.5 | KAI7844081.1 or KAI7844082.1 or KAI7844083.1 | -
1-deoxy-D-xylulose kinase | 1-deoxy-D-xylulose + ATP -> H+ + ADP + 1-deoxy-D-xylulose 5-phosphate | cytoplasm | - | KAI7837823.1 | -
tRXN_DEOXYXYLULOSE-5P_cy_mi | 1-deoxy-D-xylulose 5-phosphate [cytoplasm] -> 1-deoxy-D-xylulose 5-phosphate [mitochondrion] | several | - | - | -
beta-3-methylmalate synthase | propanoyl-CoA + H2O + glyoxylate -> (2R,3S)-3-methylmalate + H+ + CoA | mitochondrion | - | KAI7843968.1 | -
methylthioalkylmalate dehydrogenase | 3-[(7'-methylsulfanyl)heptyl]malate + NAD+ -> 10-(methylsulfanyl)-2-oxodecanoate + CO2 + NADH | mitochondrion | 1.1.1.85 | KAI7839151.1 | -
adenine glycosylase | DNA-With-GO-A-Mismatch + H2O -> adenine + DNA-containing-aPurinic-Sites | cytoplasm | 3.2.2.31 | KAI7841034.1 | -